Biotin biosynthesis in Polaromonas JS666

Genome GCF_000013865.1 (Betaproteobacteria); 7 of 8 orthologous groups present.

- UbiE, Ubiquinone/menaquinone biosynthesis C-methylase UbiE/MenG (COG2226): BPRO_RS04235 (WP_011481818.1, 243 aa), BPRO_RS08345 (WP_011482611.1, 268 aa), BPRO_RS10355 (WP_011483006.1, 265 aa), BPRO_RS11330 (WP_011483201.1, 278 aa), BPRO_RS13135 (WP_011483559.1, 262 aa), BPRO_RS14235 (WP_011483772.1, 287 aa), BPRO_RS15835 (WP_011484078.1, 207 aa), BPRO_RS16540 (WP_011484214.1, 256 aa), BPRO_RS19620 (WP_011484813.1, 269 aa), BPRO_RS20555 (WP_011484997.1, 272 aa), BPRO_RS21300 (WP_011485141.1, 441 aa), BPRO_RS24230 (WP_011485704.1, 205 aa), BPRO_RS24455 (WP_041390251.1, 194 aa), BPRO_RS27190 (WP_011486274.1, 248 aa)
- CypX, Cytochrome P450 (COG2124; EC 1.14.14.46): BPRO_RS07850 (WP_011482519.1, 413 aa), BPRO_RS13960 (WP_011483721.1, 391 aa), BPRO_RS24645 (WP_232291600.1, 423 aa), BPRO_RS26520 (WP_011486139.1, 418 aa)
- BioF, 7-keto-8-aminopelargonate synthetase (COG0156; EC 2.3.1.47): BPRO_RS04425 (WP_011481856.1, 405 aa), BPRO_RS07840 (WP_011482517.1, 405 aa), BPRO_RS20220 (WP_011484931.1, 417 aa), BPRO_RS21820 (WP_011485244.1, 400 aa)
- BioA, Adenosylmethionine-8-amino-7-oxononanoate aminotransferase (COG0161; EC 2.6.1.62): BPRO_RS00260 (WP_011481029.1, 461 aa), BPRO_RS02090 (WP_011481392.1, 456 aa), BPRO_RS04435 (WP_011481858.1, 442 aa), BPRO_RS09950 (WP_011482932.1, 446 aa), BPRO_RS21425 (WP_011485167.1, 452 aa)
- BioD, Dethiobiotin synthetase (COG0132; EC 6.3.3.3): BPRO_RS04430 (WP_011481857.1, 232 aa)
- BioB, Biotin synthase (COG0502; EC 2.8.1.6): BPRO_RS04420 (WP_011481855.1, 337 aa), BPRO_RS07845 (WP_011482518.1, 344 aa)
- BirA2, Biotin-protein ligase (COG0340; EC 6.3.4.15): BPRO_RS23585 (WP_011485581.1, 292 aa)
Not found in this genome: BioW (COG1424)
